Organism: Magnolia biondii
Source: MapMan bin assignment (PLAZA 5.0)

Genes assigned to this bin (1):
- MBI13_g24909_MAGBIO

MapMan bin: Protein modification > targeting peptide maturation > endomembrane system > gamma secretase complex > component NCT
Identifier: 18.11.1.5.2
Parent bin: Protein modification > targeting peptide maturation > endomembrane system > gamma secretase complex
